EMBL GEMs Glaciecola punicea ACAM 611, a genome-scale metabolic model of Glaciecola punicea ACAM 611: subsystems with one or two reactions
The model file names no subsystems; reactions are grouped by the subsystem or pathway that their identifiers have in BiGG, VMH, KEGG or MetaCyc, so a group may be only a fragment of its pathway.

Aromatic Acid Breakdown
1. HPA permease
   H+ [periplasm] + 3 Hydroxyphenylacetic acid [periplasm] → H+ [cytosol] + 3 Hydroxyphenylacetic acid [cytosol]
   Genes: WP_006002440.1
2. HPA monooxygenase, EC 1.14.14.9
   H+ + NADH + O2 + 3 Hydroxyphenylacetic acid → H2O + NAD+ + 3-4-Dihydroxyphenylacetate  (cytosol)

Lipids
1. Acetyl CoA C acyltransferase  decanoyl CoA, EC 2.3.1.16
   Acetyl-CoA + Decanoyl CoA ⇌ 3-Oxododecanoyl-CoA + CoA  (cytosol)
2. Acyl CoA dehydrogenase  decanoyl CoA, EC 1.1.1, 1.3.99.3
   NAD+ + Decanoyl CoA ⇌ Trans-Dec-2-enoyl-CoA + H+ + NADH  (cytosol)
   Genes: WP_006004071.1

Propanoate metabolism
1. Acetyl-CoA synthase (propionate), EC 6.2.1.17
   ATP + CoA + Propionate (n-C3:0) → AMP + Propanoyl-CoA + Diphosphate  (cytosol)
   Genes: WP_006005814.1
2. (S)-Methylmalonate semialdehyde:NAD+ oxidoreductase (CoA-propanoylating), EC 1.2.1.27
   CoA + NAD+ + (S)-Methylmalonate semialdehyde → CO2 + NADH + Propanoyl-CoA  (cytosol)
   Genes: WP_006004073.1 or WP_006004504.1

Thiamine metabolism
1. 4 amino 5 hydroxymethyl 2 methylpyrimidine synthetase
   5-amino-1-(5-phospho-D-ribosyl)imidazole + 2 H+ → 4-Amino-5-hydroxymethyl-2-methylpyrimidine + Glycolaldehyde + Phosphate  (cytosol)

IMP Biosynthesis
1. Phosphoribosylaminoimidazole carboxylase, EC 4.1.1.21
   5-amino-1-(5-phospho-D-ribosyl)imidazole + CO2 ⇌ 5-amino-1-(5-phospho-D-ribosyl)imidazole-4-carboxylate + H+  (cytosol)
   Genes: WP_006007395.1 and WP_006007397.1

Stickland Reaction
1. D-alanine transaminase, EC 2.6.1.21
   2-Oxoglutarate + D-Alanine ⇌ D-Glutamate + Pyruvate  (cytosol)
   Genes: WP_006004013.1

Redox Metabolism
1. Peroxidase (multiple substrates), EC 1.11.1.7
   Hydrogen peroxide + Methanol → Formaldehyde + 2 H2O  (cytosol)
   Genes: WP_006005532.1
2. Aldehyde dehydrogenase  formaldehyde  NAD, EC 1.2.1.46
   Formaldehyde + H2O + NAD+ → Formate + 2 H+ + NADH  (cytosol)
   Genes: WP_006005293.1 or WP_006007437.1

Starch metabolism
1. Amylose hydrolysis by alpha-1,4-amylase
   199 H2O + Amylose (n=300 repeat units, alpha-1,4-glc) → 100 D-Glucose + 100 Maltose  (extracellular space)
   Genes: WP_081483945.1

Glycine, serine and threonine metabolism
1. Betaine-aldehyde dehydrogenase, EC 1.2.1.8
   Betaine aldehyde + H2O + NAD+ → Glycine betaine + 2 H+ + NADH  (cytosol)
   Genes: WP_006002909.1 or WP_006005644.1

Alternate Carbon and Nitrogen source, Amines and Polyamines Metabolism
1. Betaine-aldehyde dehydrogenase, EC 1.2.1.8
   Betaine aldehyde + H2O + NADP+ → Glycine betaine + 2 H+ + NADPH  (cytosol)
   Genes: WP_006002909.1 or WP_006005644.1

Butanoate metabolism
1. R R  butanediol dehydrogenase, EC 1.1.1.4
   NAD+ + R R 2 3 Butanediol ⇌ H+ + NADH + R Acetoin  (cytosol)
   Genes: WP_006007011.1
2. HCO3 equilibration reaction, EC 4.2.1.1
   CO2 + H2O ⇌ H+ + Bicarbonate  (cytosol)
   Genes: WP_006002826.1 (can also be spontaneous)

Aromatic Compounds Degradation, Toluene Pathway
1. Catechol 2 3 dioxygenase, EC 1.13.11.2
   O2 + Catechol → 2-Hydroxymuconate semialdehyde  (cytosol)
   Genes: WP_006005761.1
2. 2 hydroxymuconic semi aldehyde, EC 3.7.1.9
   H2O + 2-Hydroxymuconate semialdehyde → Formate + 2 H+ + 2-Oxopent-4-enoate  (cytosol)

Other Amino Acid Metabolism
1. Choline dehydrogenase, EC 1.1.1.1
   Choline + NAD+ → Betaine aldehyde + H+ + NADH  (cytosol)
   Genes: WP_006002910.1 or WP_006004505.1 or WP_006005642.1

cyanophycin metabolism
1. Cyanophycinase
   2 H2O + Cyanophycin (multi-Larginyl-poli [L--aspartic acid]) polimer (n+2) → L-Arginine + L-Aspartate + Cyanophycin (multi-Larginyl-poli [L--aspartic acid]) polimer (n)  (cytosol)
   Genes: WP_006006053.1
2. Cyanophycin sinthetase
   L-Arginine + L-Aspartate + 2 ATP + Cyanophycin (multi-Larginyl-poli [L--aspartic acid]) polimer (n) → 2 ADP + 2 H+ + 2 Phosphate + Cyanophycin (multi-Larginyl-poli [L--aspartic acid]) polimer (n+2)  (cytosol)
   Genes: WP_006006052.1

Folate biosynthesis
1. Dihydroneopterin aldolase
   Dihydroneopterin → Glycolaldehyde + 2 Amino 4 hydroxy 6 hydroxymethyl 7 8 dihydropteridine  (cytosol)
   Genes: WP_040521064.1

Riboflavin metabolism
1. GTP cyclohydrolase II
   GTP + 3 H2O → Formate + 2 H+ + Diphosphate + 2 5 Diamino 6 hydroxy 4 5 phosphoribosylamino pyrimidine  (cytosol)
   Genes: WP_006002294.1 or WP_006002496.1
2. Diaminohydroxyphosphoribosylaminopyrimidine deaminase
   H+ + H2O + 2 5 Diamino 6 hydroxy 4 5 phosphoribosylamino pyrimidine → 5-Amino-6-(5'-phosphoribosylamino)uracil + Ammonium  (cytosol)

Tetrahydrobiopterin
1. 6,7-dihydropteridine reductase, EC 1.5.1.34
   H+ + NADH + 6,7-Dihydrobiopterin → NAD+ + Tetrahydrobiopterin  (cytosol)

Valine, leucine and isoleucine degradation
1. 3-hydroxyacyl-CoA dehydratase (3-hydroxyisobutyryl-CoA) (mitochondria), EC 4.2.1.17
   H2O + 2-Methylprop-2-enoyl-CoA → (S)-3-Hydroxyisobutyryl-CoA  (cytosol)

Fructose and mannose metabolism
1. D Fructose 1 phosphate D glyceraldehyde 3 phosphate lyase, EC 4.1.2.13
   D-Fructose 1-phosphate ⇌ Dihydroxyacetone phosphate + D-Glyceraldehyde  (cytosol)

Energy Metabolism
1. Quinon:iron(III) oxidoreductase
   2 Fe3+ [extracellular space] + Ubiquinol [cytosol] → 2 Fe2+ [extracellular space] + 2 H+ [extracellular space] + Ubiquinone [cytosol]

Iron uptake and metabolism
1. Flavodoxin reductase (NADPH)
   2 Flavodoxin semi oxidized + NADPH → 2 Flavodoxin reduced + H+ + NADP+  (cytosol)
   Genes: (WP_006004007.1 and WP_006005566.1) or (WP_006005566.1 and WP_006006167.1)

TCA cycle
1. FRD5, EC 1.3.99.1
   Fumarate + Menaquinol 6 → Succinate + Menaquinone 6  (cytosol)
2. Pyruvate dehydrogenase (dihydrolipoamide dehydrogenase) reversible, EC 1.8.1.4
   NAD+ + Dihydrolipoamide → H+ + NADH + Lipoamide  (cytosol)
   Genes: WP_006007658.1

Putative Transporters
1. D-glucarate transport via proton symport, reversible
   D-Glucarate [extracellular space] + H+ [extracellular space] ⇌ D-Glucarate [cytosol] + H+ [cytosol]
2. 4-aminobutyrate/glutamate antiport
   4-Aminobutanoate [cytosol] + L-Glutamate [extracellular space] ⇌ L-Glutamate [cytosol] + 4-Aminobutanoate [extracellular space]

Glyoxylate and dicarboxylate metabolism
1. Glycolate oxidase, EC 1.1.3.15
   Glycolate + O2 → Glyoxylate + Hydrogen peroxide  (cytosol)
2. Glyoxylate oxidase
   Glyoxylate + H2O + NAD+ → 2 H+ + NADH + Oxalate  (cytosol)
   Genes: WP_006005293.1

Glycogen Metabolism
1. Glycogen hydrolysis by samylases
   1124 H2O + Glycogen (n=1500 repeat units) (glc alpha 1,4/6 glc) → 750 D-Glucose + 375 Maltose  (extracellular space)
   Genes: WP_081483945.1

Purine metabolism
1. Gnnuc, EC 3.2.2.8
   Guanosine + H2O → Guanine + D-Ribose  (cytosol)
   Genes: WP_006006549.1

Glutathione metabolism
1. Glutathione peridoxase, EC 1.11.1.9
   2 Reduced glutathione + Hydrogen peroxide → Oxidized glutathione + 2 H2O  (cytosol)
   Genes: WP_006003949.1 or WP_040520324.1

Terpenoid backbone biosynthesis
1. Hydroxymethylglutaryl-CoA lyase, EC 4.1.3.4
   Hydroxymethylglutaryl CoA → Acetoacetate + Acetyl-CoA  (cytosol)
   Genes: WP_006003471.1 or WP_006006937.1

Citrate cycle (TCA cycle)
1. Isocitrate dehydrogenase (NAD), EC 1.1.1.41
   Isocitrate + NAD+ ⇌ 2-Oxoglutarate + CO2 + NADH  (cytosol)
   Genes: WP_006003057.1

Pyrimidine metabolism
1. ITP:cytidine 5'-phosphotransferase, EC 2.7.1.48
   Cytidine + ITP → CMP + H+ + IDP  (cytosol)
   Genes: WP_006002929.1
2. Uridine kinase (ITP:Uridine), EC 2.7.1.48
   ITP + Uridine → H+ + IDP + UMP  (cytosol)
   Genes: WP_006002929.1

Channel-type facilitator
1. Potassium transport out via proton antiport
   Potassium [cytosol] + H+ [extracellular space] → H+ [cytosol] + Potassium [extracellular space]
   Genes: WP_006004545.1 or WP_006004551.1 or WP_006004554.1 or WP_006004557.1 or WP_040520480.1

Respiratory chain
1. LDH D1
   D-Lactate + Menaquinone 6 → Pyruvate + Menaquinol 6  (cytosol)
   Genes: WP_006003394.1

Laminarine Metabolism
1. Laminarinase (extracellular)
   14 H2O + Laminarin (n=30 repeat units, beta -1,3 glc) → 15 Laminaribiose  (extracellular space)
   Genes: WP_081483920.1

Starch and sucrose metabolism
1. Alpha glucosidase, EC 3.2.1.20
   H2O + Maltose → 2 D-Glucose  (cytosol)
   Genes: WP_081483945.1

Polyprenyl Metabolism
1. 2C-methyl-D-erythritol 2,4 cyclodiphosphate dehydratase
   2-C-methyl-D-erythritol 2,4-cyclodiphosphate + H+ → 1-hydroxy-2-methyl-2-(E)-butenyl 4-diphosphate + H2O  (cytosol)
   Genes: WP_006002609.1

Inositol phosphate metabolism
1. Myo Inositol 1 phosphate synthase, EC 5.5.1.4
   D-Glucose 6-phosphate → 1D-myo-Inositol 1-phosphate  (cytosol)

Other
1. Ammomnium proton dissociation
   H+ + Ammonia ⇌ Ammonium  (cytosol)
   Genes: none (spontaneous)

Biomass and maintenance functions
1. Nucleoside-triphosphatase (ATP), EC 3.6.4.9
   ATP + H2O → ADP + H+ + Phosphate  (cytosol)
   Genes: WP_006003199.1 or WP_006007252.1 or WP_040520339.1
2. ATP maintenance requirement, EC 3.6.1.15, 3.6.1.3, 3.6.1.5
   ATP + H2O → ADP + H+ + Phosphate  (cytosol)
   Genes: none (spontaneous)

Nitrite metabolism
1. NTRARz
   Nitrate + Reduced thioredoxin → H2O + Nitrite + Oxidized thioredoxin  (cytosol)
   Genes: WP_006007189.1

Gluconeogenesis
1. Pyruvate dehydrogenase (lipoamide), EC 1.2.4.1
   H+ + Pyruvate + Lipoamide → CO2 + S-Acetyldihydrolipoamide  (cytosol)
   Genes: WP_006006538.1
2. Pyruvate dehydrogenase (dihydrolipoamide) reversible, EC 2.3.1.12
   CoA + S-Acetyldihydrolipoamide ⇌ Acetyl-CoA + Dihydrolipoamide  (cytosol)
   Genes: WP_006006540.1

Homogentisate Pathway
1. L-Phenylalanine,tetrahydrobiopterin:oxygen oxidoreductase (4-hydroxylating) Phenylalanine, tyrosine and tryptophan biosynthesis EC:1.14.16.1
   O2 + L-Phenylalanine + Tetrahydrobiopterin → H2O + L-Tyrosine + 6,7-Dihydrobiopterin  (cytosol)
   Genes: WP_006004824.1

Respiration
1. Polyphosphate kinase
   ATP + Diphosphate → ADP + Inorganic triphosphate  (cytosol)
   Genes: WP_006004612.1 or WP_040520944.1
2. Polyphosphate kinase
   ATP + Phosphate → ADP + Diphosphate  (cytosol)
   Genes: WP_006004612.1 or WP_040520944.1

Pentose and glucuronate interconversions
1. RBK Dr, EC 2.7.1.16, 2.7.1.47
   ATP + D-Ribulose → ADP + H+ + D-Ribulose 5-phosphate  (cytosol)

Alanine, aspartate and glutamate metabolism
1. Serine-pyruvate aminotransferase, EC 2.6.1.51
   Pyruvate + L-Serine ⇌ L-Alanine + Hydroxypyruvate  (cytosol)
   Genes: WP_006005059.1

Oxidoreduction of electron transfer metabolites
1. Succinyl-coA reductase (NADPH), EC 1.2.1.76
   H+ + NADPH + Succinyl-CoA ⇌ CoA + NADP+ + Succinic semialdehyde  (cytosol)
   Genes: WP_006007105.1

SUCC transport
1. Succinate transport via ABC system
   ATP [cytosol] + H2O [cytosol] + Succinate [extracellular space] → ADP [cytosol] + H+ [cytosol] + Phosphate [cytosol] + Succinate [cytosol]
   Genes: WP_006006976.1

Phosphate and sulfur
1. Sulfite reductase  NADPH2, EC 1.8.1.2
   4 H+ + 3 NADPH + Sulfite → 3 H2O + Hydrogen sulfide + 3 NADP+  (cytosol)
   Genes: WP_006004723.1

Sulfur metabolism
1. Sulfite reductase (NADPH2), EC 1.8.1.2
   5 H+ + 3 NADPH + Sulfite → 3 H2O + Hydrogen sulfide + 3 NADP+  (cytosol)
   Genes: WP_006006194.1 and WP_006006196.1

Cofactor and Prosthetic Group Metabolism
1. Hydrogen peroxide reductase (thioredoxin), EC 1.11.1.16
   Hydrogen peroxide + Reduced thioredoxin → 2 H2O + Oxidized thioredoxin  (cytosol)
   Genes: (WP_006002338.1 and WP_006003793.1) or (WP_006003793.1 and WP_006007403.1)

Nucleotide interconversion
1. TMDSf, EC 2.1.1.45
   DUMP + Reduced FMN + 5,10-Methylenetetrahydrofolate → DTMP + FMN + 5,6,7,8-Tetrahydrofolate  (cytosol)

Nucleotides and nucleic acids
1. Uricase, EC 1.7.3.3
   2 H2O + O2 + Urate → Allantoin + CO2 + Hydrogen peroxide  (cytosol)
   Genes: WP_006002849.1 or WP_006002851.1